A KEGG organism pathway
Organism: Actinobacillus succinogenes (Prokaryotes > Bacteria > other Gammaproteobacteria > Actinobacillus)
Derived from the reference map by orthology, which does not show that the pathway is active here.

Reactions
* 2-Phosphoglycolate => Glycolate. 2-Phosphoglycolate + H2O <=> Glycolate + Orthophosphate (R01334, EC 3.1.3.18). Catalysed by phosphoglycolate phosphatase: Asuc_0219.
* Hydrogen peroxide => Oxygen. 2 Hydrogen peroxide <=> Oxygen + 2 H2O (R00009, EC 1.11.1.6). Catalysed by catalase: Asuc_0654.
* Glycine => L-Serine. 5,10-Methylenetetrahydrofolate + Glycine + H2O <=> Tetrahydrofolate + L-Serine (R00945, EC 2.1.2.1). Catalysed by glycine hydroxymethyltransferase: Asuc_1360.
* Hydroxypyruvate => D-Glycerate. D-Glycerate + NAD+ <=> Hydroxypyruvate + NADH + H+ (R01388, EC 1.1.1.29, 1.1.1.81). Catalysed by glycerate dehydrogenase: Asuc_1432; glyoxylate/hydroxypyruvate/2-ketogluconate reductase: Asuc_1168.
* Hydroxypyruvate => D-Glycerate. D-Glycerate + NADP+ <=> Hydroxypyruvate + NADPH + H+ (R01392, EC 1.1.1.79, 1.1.1.81). Catalysed by glyoxylate/hydroxypyruvate/2-ketogluconate reductase: Asuc_1168.
* Glycine => Ammonia. Glycine + Tetrahydrofolate + NAD+ <=> 5,10-Methylenetetrahydrofolate + Ammonia + CO2 + NADH + H+ (R01221, EC 1.4.1.27). Catalysed by dihydrolipoyl dehydrogenase: Asuc_0944.
* Citrate <=> cis-Aconitate. Citrate <=> cis-Aconitate + H2O (R01325, EC 4.2.1.3). Catalysed by aconitate hydratase 2 / 2-methylisocitrate dehydratase: Asuc_0185.
* cis-Aconitate <=> Isocitrate. Isocitrate <=> cis-Aconitate + H2O (R01900, EC 4.2.1.3). Catalysed by aconitate hydratase 2 / 2-methylisocitrate dehydratase: Asuc_0185.
* (S)-Malate <=> Oxaloacetate. (S)-Malate + NAD+ <=> Oxaloacetate + NADH + H+ (R00342, EC 1.1.1.37). Catalysed by malate dehydrogenase: Asuc_1612.
* Formate <=> CO2. Formate + NAD+ <=> H+ + CO2 + NADH (R00519, EC 1.17.1.9). Catalysed by formate dehydrogenase major subunit: Asuc_1264, Asuc_1265; formate dehydrogenase iron-sulfur subunit: Asuc_1263; formate dehydrogenase subunit gamma: Asuc_1262.
* Glycolate <=> Glyoxylate. Glycolate + NADP+ <=> Glyoxylate + NADPH + H+ (R00465, EC 1.1.1.79). Catalysed by glyoxylate/hydroxypyruvate/2-ketogluconate reductase: Asuc_1168.
* Glycolate <=> Glyoxylate. Glycolate + NAD+ <=> Glyoxylate + NADH + H+ (R00717, EC 1.1.1.29). Catalysed by glycerate dehydrogenase: Asuc_1432.
* L-Glutamate => L-Glutamine. ATP + L-Glutamate + Ammonia <=> ADP + Orthophosphate + L-Glutamine (R00253, EC 6.3.1.2). Catalysed by glutamine synthetase: Asuc_0166.
* D-Glycerate <=> 2-Hydroxy-3-oxopropanoate. D-Glycerate + NAD+ <=> 2-Hydroxy-3-oxopropanoate + NADH + H+ (R01745, EC 1.1.1.60). Catalysed by 2-hydroxy-3-oxopropionate reductase: Asuc_1858.
* D-Glycerate <=> 2-Hydroxy-3-oxopropanoate. D-Glycerate + NADP+ <=> 2-Hydroxy-3-oxopropanoate + NADPH + H+ (R01747, EC 1.1.1.60). Catalysed by 2-hydroxy-3-oxopropionate reductase: Asuc_1858.
* D-Glycerate => 2-Phospho-D-glycerate. D-Glycerate + ATP <=> 2-Phospho-D-glycerate + ADP (R08572, EC 2.7.1.165). Catalysed by glycerate 2-kinase: Asuc_1857.
* 4-Hydroxy-2-oxoglutarate <=> Pyruvate + Glyoxylate (R00470, EC 4.1.3.42). Catalysed by 2-dehydro-3-deoxyphosphogluconate aldolase / (4S)-4-hydroxy-2-oxoglutarate aldolase: Asuc_0152, Asuc_0374, Asuc_1471.
* N-Formylderivatives => Formate. 10-Formyltetrahydrofolate + H2O <=> Formate + Tetrahydrofolate (R00944, EC 3.5.1.10). Catalysed by formyltetrahydrofolate deformylase: Asuc_1036.

Compounds on the reference map, across all species
Oxygen; CO2; Ammonia; Pyruvate; Acetyl-CoA; L-Glutamate; 2-Oxoglutarate; Hydrogen peroxide; Acetate; Oxaloacetate; Glycine; Succinate; Glyoxylate; L-Aspartate; Formate; L-Glutamine; L-Serine; Succinyl-CoA; Propanoyl-CoA; Glycerone phosphate; Butanoyl-CoA; (S)-Malate; Citrate; Glycolate; Hydroxypyruvate; 3-Phospho-D-glycerate; Oxalate; D-Glycerate; Glycolaldehyde; Isocitrate; Oxalyl-CoA; Acetoacetyl-CoA; cis-Aconitate; meso-Tartaric acid; 2-Phospho-D-glycerate; (S)-Methylmalonyl-CoA; Formyl-CoA; Crotonoyl-CoA; Pentanoyl-CoA; (R,R)-Tartaric acid; Dihydroxyfumarate; 2-Phosphoglycolate; 4-Hydroxy-2-oxoglutarate; 2-Hydroxy-3-oxopropanoate; D-Ribulose 1,5-bisphosphate; (R)-Methylmalonyl-CoA; Ethylene glycol; Mesaconate; 3-Ethylmalate; 3-Oxalomalate; 3-Propylmalate; Formyl phosphate; 2-Hydroxy-3-oxoadipate; 2-Hydroxy-3-oxosuccinate; trans-2,3-Epoxysuccinate; (R)-3-Hydroxybutanoyl-CoA; L-threo-3-Methylaspartate; L-Malyl-CoA; Iminoaspartate; L-erythro-3-Methylmalyl-CoA; 2-Methylfumaryl-CoA; N-Formylderivatives; (2S)-Ethylmalonyl-CoA; (2S)-Methylsuccinyl-CoA; D-erythro-3-Hydroxyaspartate; (2R)-Ethylmalonyl-CoA; D-Ribulose 1-phosphate

The pathway described above: Glyoxylate and dicarboxylate metabolism - Actinobacillus succinogenes
KEGG pathway asu00630
Class: Metabolism > Carbohydrate metabolism

Related pathways
* Glycolysis / Gluconeogenesis; Citrate cycle (TCA cycle); Pentose phosphate pathway; Ascorbate and aldarate metabolism; Fatty acid degradation; Purine metabolism; Alanine, aspartate and glutamate metabolism; Glycine, serine and threonine metabolism; Cysteine and methionine metabolism; Pyruvate metabolism; Carbon fixation by Calvin cycle; Vitamin B6 metabolism; Nitrogen metabolism
